Tricarboxylic acid cycle in Macaca mulatta

Class: Carbohydrate metabolism. Proteins placed by automatic annotation (unreviewed entries).

Sub-pathway: isocitrate from oxaloacetate
Step 1 of 2: citrate synthase (unknown stereospecificity) (EC 2.3.3.16); citrate (Si)-synthase (EC 2.3.3.1). Genes: CS (F7HGU4)
  oxaloacetate + acetyl-CoA + H2O = citrate + CoA + H(+) [RHEA:16845]
Step 2 of 2: aconitate hydratase (EC 4.2.1.3). Genes: ACO2 (F7BKH7)
  citrate = D-threo-isocitrate [RHEA:10336]

Sub-pathway: succinyl-CoA from 2-oxoglutarate (dehydrogenase route)
Step 1 of 1: dihydrolipoyllysine-residue succinyltransferase (EC 2.3.1.61). Genes: DLST (F6YI09)
  N(6)-[(R)-dihydrolipoyl]-L-lysyl-[protein] + succinyl-CoA = N(6)-[(R)-S(8)-succinyldihydrolipoyl]-L-lysyl-[protein] + CoA [RHEA:15213]

Sub-pathway: succinate from succinyl-CoA (ligase route)
Step 1 of 1: succinate--CoA ligase (ADP-forming) (EC 6.2.1.5). Genes: SUCLA2 (F6Q566)
  succinate + ATP + CoA = succinyl-CoA + ADP + phosphate [RHEA:17661]
Step 1 of 1: succinate--CoA ligase (ADP-forming) (EC 6.2.1.5); succinate--CoA ligase (GDP-forming) (EC 6.2.1.4). Genes: SUCLG1 (G7NAH3)
  succinate + ATP + CoA = succinyl-CoA + ADP + phosphate [RHEA:17661]
  GTP + succinate + CoA = succinyl-CoA + GDP + phosphate [RHEA:22120]
Step 1 of 1: succinate--CoA ligase (GDP-forming) (EC 6.2.1.4). Genes: SUCLG2 (F6Y3N7)
  GTP + succinate + CoA = succinyl-CoA + GDP + phosphate [RHEA:22120]

Sub-pathway: fumarate from succinate (eukaryal route)
Step 1 of 1: succinate dehydrogenase (EC 1.3.5.1). Genes: SDHB (F7GTK4), ENSMMUG00000050077.1 (A0A5F8AHJ1)
  a quinone + succinate = fumarate + a quinol [RHEA:40523]
  (R)-malate + a quinone = enol-oxaloacetate + a quinol [RHEA:79827]
  (S)-malate + a quinone = enol-oxaloacetate + a quinol [RHEA:79831]
Step 1 of 1: succinate dehydrogenase (EC 1.3.5.1). Genes: SDHA (I0FJ38)
  a quinone + succinate = fumarate + a quinol [RHEA:40523]
  (R)-malate + a quinone = enol-oxaloacetate + a quinol [RHEA:79827]
  (S)-malate + a quinone = enol-oxaloacetate + a quinol [RHEA:79831]
  a ubiquinone + succinate = a ubiquinol + fumarate [RHEA:13713]
Step 1 of 1: succinate dehydrogenase (EC 1.3.5.1). Genes: SDHB (A0A1D5QLV3)
  a quinone + succinate = fumarate + a quinol [RHEA:40523]
  (S)-malate + a quinone = enol-oxaloacetate + a quinol [RHEA:79831]
  (R)-malate + a quinone = enol-oxaloacetate + a quinol [RHEA:79827]
Step 1 of 1: succinate dehydrogenase (EC 1.3.5.1). Genes: SDHA (H9ETF9)
  a quinone + succinate = fumarate + a quinol [RHEA:40523]
  (S)-malate + a quinone = enol-oxaloacetate + a quinol [RHEA:79831]
  (R)-malate + a quinone = enol-oxaloacetate + a quinol [RHEA:79827]
  a ubiquinone + succinate = a ubiquinol + fumarate [RHEA:13713]

Sub-pathway: (S)-malate from fumarate
Step 1 of 1: fumarate hydratase (EC 4.2.1.2). Genes: FH (F6VWV9)
  (S)-malate = fumarate + H2O [RHEA:12460]

Not placed at a step:
Other members. Genes: CS (H9FQ83), SDHB (H9YW25), DLST (H9Z5Y6), SUCLG2 (H9ZEU4), ACO2 (I0FS39), SUCLG1 (I0FW33), FH (A0ACM8QT89), SDHA (A0ACM8R9L6)
